LPS core biosynthesis in Phytohabitans suffuscus

Class: Bacterial outer membrane biogenesis. Proteins placed by automatic annotation (unreviewed entries).

Other members. Genes: hldE_1 (Psuf_007790, A0A6F8YBJ7)
